OR6J1
Organism: Homo sapiens
Evidence: text mining, prediction, high-throughput screens or automatic expansion of pathway diagrams; not curated as such by hand
Identifier: Q8NGC5
Protein name: Olfactory receptor 6J1

Text-mined or predicted regulation:
1. Transcription factors without a cited paper, each regulates transcription of OR6J1: CTCF, E2F1, FOXA1 [PAZAR, DoRothEA confidence D]

Intercellular roles and location: cell surface, plasma membrane, receptor, transmembrane